Phenylpropanoid biosynthesis, initial reactions

Organism: Phyllostachys edulis
Source: Plant Reactome R-PED-1119582; GO: coumarin biosynthetic process (GO:0009805)

Inferred computationally, by protein orthology, from the curated rice pathway; names of forms and residue numbers follow that pathway's proteins.

Part of: Secondary metabolism

Steps in order:

1. Phenylalanine ammonia-lyase
Equation: L-Phe -> NH3 + trans-cinnamate
Takes place in: cytosol
Catalysed by: Homologues of phenylalanine ammonia-lyase (LOC_OS04G43760.1), phenylalanine ammonia-lyase activity (EC 4.3.1.24)
Where:
  L-Phe = L-phenylalanine zwitterion
  trans-cinnamate = trans-cinnamic acid
  Homologues of phenylalanine ammonia-lyase (LOC_OS04G43760.1) = any of PH01000001G5130, PH01001285G0150, PH01002619G0140, PH01002619G0230, PH01003309G0170
Follows, from another pathway: aromatic amino acid transferase (in Phenylalanine biosynthesis I)
Leads to: step 2

2. Trans-cinnamate 4-monooxygenase
Equation: trans-cinnamate + O2 + NADPH + H+ -> H2O + NADP+ + 4-coumarate
Takes place in: cytosol
Catalysed by: Homologues of cytochrome P450 (LOC_OS05G25640.1), trans-cinnamate 4-monooxygenase activity (EC 1.14.14.91)
Where:
  4-coumarate = trans-4-coumaric acid
  Homologues of cytochrome P450 (LOC_OS05G25640.1) = any of PH01002285G0270, PH01004292G0050, PH01000009G1900, PH01003632G0100

Genes (9): PH01000001G5130, PH01000009G1900, PH01001285G0150, PH01002285G0270, PH01002619G0140, PH01002619G0230, PH01003309G0170, PH01003632G0100, PH01004292G0050